Molybdopterin biosynthesis in Candidatus Saccharimonas aalborgensis

Genome GCF_000392435.1 (Other_Bacteria); 1 of 12 orthologous groups present.

- ThiF, Molybdopterin biosynthesis adenylyltransferase (COG0476; EC 2.7.7.80): L336_RS00195 (WP_041191078.1, 227 aa)
  [molybdopterin-synthase sulfur-carrier protein]-C-terminal Gly-Gly + ATP + H(+) = [molybdopterin-synthase sulfur-carrier protein]-C-terminal Gly-Gly-AMP + diphosphate
Not found in this genome: ModA (COG0725), ModB (COG4149), ModC (COG4148), MoaA (COG2896), MoaC (COG0315), MoaE (COG0314), MoaD (COG1977), MobA (COG0746), MobB (COG1763), MoeA (COG0303), MoaB (COG0521)
